# Plant hormone signal transduction - Mangifera indica (mango) (part 1 of 2)
KEGG pathway minc04075
Organism: Mangifera indica (mango) (Eukaryotes > Plants > Eudicots > Sumac family)
Genes are placed on KEGG's reference pathway by orthology. The organism may not use every step.
Class: Environmental Information Processing > Signal transduction

Interactions and regulation (reference wiring, genes placed by orthology)
- Key: -> activation, -| inhibition, => induced expression, =| repressed expression, --- binding, -+- dissociation, ..> indirect effect, -/- lost interaction, ... state change.
- Indole-3-acetate is linked to 123216061 [TIR1] group (123216061 [TIR1], 123193068 [TIR1], 123217936 [TIR1], 123222571 [TIR1]) and the complex of 123224905 [TMK] group (123224905 [TMK], 123225531 [TMK], 123228398 [TMK], 123209113 [TMK], 123227606 [TMK], 123220980 [TMK], 123225437 [TMK], 123208127 [TMK], 123216609 [TMK], 123214010 [TMK], 123216322 [TMK], 123212900 [TMK]) + 123215586 [ABP] (relation type not given)
- 123216061 [TIR1] group -| 123200714 [IAA] group (123200714 [IAA], 123200962 [IAA], 123201280 [IAA], 123214978 [IAA], 123203401 [IAA], 123215868 [IAA], 123216005 [IAA], 123216763 [IAA], 123206366 [IAA], 123206752 [IAA], 123218400 [IAA], 123218501 [IAA], 123229582 [IAA], 123195157 [IAA], 123207790 [IAA], 123219184 [IAA], 123195247 [IAA], 123219371 [IAA], 123220213 [IAA], 123196685 [IAA], 123220392 [IAA], 123220943 [IAA], 123220955 [IAA], 123210477 [IAA], 123210495 [IAA], 123210621 [IAA], 123211120 [IAA], 123221766 [IAA], 123221768 [IAA], 123221772 [IAA], 123223156 [IAA], 123199315 [IAA], 123199353 [IAA], 123199934 [IAA], 123211821 [IAA], 123211983 [IAA], 123212196 [IAA], 123223572 [IAA], 123224010 [IAA], 123212543 [IAA]) (ubiquitination)
- 123200714 [IAA] group -+- 123201091 [ARF] group (123201091 [ARF], 123214438 [ARF], 123202755 [ARF], 123216271 [ARF], 123193211 [ARF], 123204688 [ARF], 123193409 [ARF], 123194290 [ARF], 123229929 [ARF], 123207853 [ARF], 123219347 [ARF], 123222603 [ARF], 123211231 [ARF], 123228603 [ARF], 123209151 [ARF], 123202347 [ARF], 123226021 [ARF], 123226677 [ARF], 123195947 [ARF], 123226555 [ARF], 123206668 [ARF], 123216813 [ARF], 123193679 [ARF], 123203735 [ARF], 123216552 [ARF], 123224358 [ARF], 123226195 [ARF], 123218756 [ARF])
- 123201091 [ARF] group => 123200714 [IAA] group; 123201530 [GH3] group (123201530 [GH3], 123214461 [GH3], 123227348 [GH3], 123216259 [GH3], 123192648 [GH3], 123216829 [GH3], 123216936 [GH3], 123195822 [GH3], 123208434 [GH3], 123195974 [GH3], 123198653 [GH3], 123223157 [GH3]); 123201050 [SAUR] group (123201050 [SAUR], 123213277 [SAUR], 123213524 [SAUR], 123214272 [SAUR], 123225732 [SAUR], 123202967 [SAUR], 123214735 [SAUR], 123214816 [SAUR], 123214855 [SAUR], 123226506 [SAUR], 123203599 [SAUR], 123215400 [SAUR], 123227188 [SAUR], 123192168 [SAUR], 123192205 [SAUR], 123215825 [SAUR], 123216072 [SAUR], 123227955 [SAUR], 123227956 [SAUR], 123227958 [SAUR], 123227959 [SAUR], 123193707 [SAUR], 123217350 [SAUR], 123228970 [SAUR], 123229104 [SAUR], 123194519 [SAUR], 123206692 [SAUR], 123217977 [SAUR], 123218106 [SAUR], 123194669 [SAUR], 123207854 [SAUR], 123207855 [SAUR], 123195331 [SAUR], 123207889 [SAUR], 123209518 [SAUR], 123209965 [SAUR], 123197758 [SAUR], 123210881 [SAUR], 123210883 [SAUR], 123222319 [SAUR], 123222812 [SAUR], 123222898 [SAUR], 123222998 [SAUR], 123200357 [SAUR], 123212960 [SAUR], 123212961 [SAUR], 123213013 [SAUR], 123193024 [SAUR])
- 123224905 [TMK] group -> 123200964 [PMA1] group (123200964 [PMA1], 123225601 [PMA1], 123204019 [PMA1], 123204027 [PMA1], 123206130 [PMA1], 123217278 [PMA1], 123193896 [PMA1], 123194131 [PMA1], 123206448 [PMA1], 123218476 [PMA1], 123218719 [PMA1], 123207899 [PMA1], 123197376 [PMA1], 123210079 [PMA1], 123210541 [PMA1], 123211548 [PMA1], 123211710 [PMA1], 123200595 [PMA1]); 123200714 [IAA] group; 123218624 [MKK4_5]/123209981 [MKK4_5]/123212580 [MKK4_5] (phosphorylation)
- 123224905 [TMK] group -| 123213225 [TAA1]/123204446 [TAA1]/123210603 [TAA1]; 123200700 [PP2C] group (123200700 [PP2C], 123201008 [PP2C], 123225514 [PP2C], 123225763 [PP2C], 123192445 [PP2C], 123227556 [PP2C], 123195348 [PP2C], 123208338 [PP2C], 123197559 [PP2C], 123211133 [PP2C], 123211663 [PP2C], 123200612 [PP2C]) (phosphorylation)
- 123218624 [MKK4_5]/123209981 [MKK4_5]/123212580 [MKK4_5] -> 123208838 [MPK3]/123220629 [MPK6]/123196905 [MPK6] (phosphorylation)
- Zeatin/N6-(Delta2-Isopentenyl)-adenine/Dihydrozeatin is linked to 123213689 [AHK2_3_4] group (123213689 [AHK2_3_4], 123214436 [AHK2_3_4], 123216913 [AHK2_3_4], 123217025 [AHK2_3_4], 123223585 [AHK2_3_4]) (relation type not given)
- 123213689 [AHK2_3_4] group -> 123226301 [AHP] group (123226301 [AHP], 123226313 [AHP], 123226526 [AHP], 123215680 [AHP], 123204667 [AHP], 123193611 [AHP], 123206378 [AHP], 123217958 [AHP], 123195214 [AHP], 123208575 [AHP], 123219792 [AHP], 123219879 [AHP], 123220177 [AHP], 123209047 [AHP], 123209730 [AHP], 123221649 [AHP], 123198367 [AHP], 123222828 [AHP], 123212381 [AHP], 123212489 [AHP], 123224703 [AHP]) (phosphorylation)
- 123226301 [AHP] group -> 123200785 [ARR-B] group (123200785 [ARR-B], 123200993 [ARR-B], 123194265 [ARR-B], 123194683 [ARR-B], 123210537 [ARR-B], 123221187 [ARR-B]) (phosphorylation)
- 123200785 [ARR-B] group => 123202745 [ARR-A] group (123202745 [ARR-A], 123215736 [ARR-A], 123227009 [ARR-A], 123203891 [ARR-A], 123192575 [ARR-A], 123192694 [ARR-A], 123193623 [ARR-A], 123229745 [ARR-A], 123207166 [ARR-A])
- Gibberellin A1/Gibberellin A4 is linked to 123215411 [GID1] group (123215411 [GID1], 123209712 [GID1], 123221625 [GID1], 123224286 [GID1]) (relation type not given)
- 123215411 [GID1] group -> 123201102 [DELLA] group (123201102 [DELLA], 123214451 [DELLA], 123215255 [DELLA], 123195139 [DELLA], 123198343 [DELLA], 123224746 [DELLA])
- 123201102 [DELLA] group -+- 123217404 [PIF] group (123217404 [PIF], 123207187 [PIF], 123222870 [PIF], 123216759 [PIF3], 123196852 [PIF3], 123221777 [PIF3], 123222501 [PIF3])
- 123202808 [GID2]/123229629 [GID2] -| 123201102 [DELLA] group (ubiquitination)
- Abscisate is linked to 123201026 [PYL] group (123201026 [PYL], 123201356 [PYL], 123225470 [PYL], 123225536 [PYL], 123203846 [PYL], 123192654 [PYL], 123228263 [PYL], 123217267 [PYL], 123194416 [PYL], 123207260 [PYL], 123195735 [PYL], 123197336 [PYL], 123223080 [PYL], 123223767 [PYL], 123212490 [PYL], 123224338 [PYL]) (relation type not given)
- 123201026 [PYL] group -| 123200700 [PP2C] group
- 123200700 [PP2C] group -| 123213240 [SNRK2] group (123213240 [SNRK2], 123214141 [SNRK2], 123205502 [SNRK2], 123193277 [SNRK2], 123206253 [SNRK2], 123228950 [SNRK2], 123220600 [SNRK2], 123210001 [SNRK2], 123210266 [SNRK2], 123199187 [SNRK2]) (dephosphorylation)
- 123213240 [SNRK2] group -> 123224900 [ABF] group (123224900 [ABF], 123225019 [ABF], 123202690 [ABF], 123215055 [ABF], 123226559 [ABF], 123203492 [ABF], 123203705 [ABF], 123215123 [ABF], 123228071 [ABF], 123192754 [ABF], 123193030 [ABF], 123193140 [ABF], 123193303 [ABF], 123206077 [ABF], 123229856 [ABF], 123230042 [ABF], 123209631 [ABF], 123209794 [ABF], 123197782 [ABF], 123229179 [ABF], 123207070 [ABF], 123202936 [ABF])
- Ethylene is linked to 123201475 [ETR] group (123201475 [ETR], 123202082 [ETR], 123217018 [ETR], 123220977 [ETR], 123221240 [ETR], 123211222 [ETR], 123223709 [ETR]) (relation type not given)
- 123201475 [ETR] group -> 123216158 [CTR1]/123193257 [CTR1]/123206007 [CTR1]
- 123216158 [CTR1]/123193257 [CTR1]/123206007 [CTR1] -| 123218624 [MKK4_5]/123209981 [MKK4_5]/123212580 [MKK4_5] (indirect effect)
- 123218624 [MKK4_5]/123209981 [MKK4_5]/123212580 [MKK4_5] -> 123220629 [MPK6]/123196905 [MPK6] (phosphorylation)
- 123220629 [MPK6]/123196905 [MPK6] -> 123201900 [EIN2]/123217364 [EIN2] (indirect effect)
- 123201900 [EIN2]/123217364 [EIN2] -> 123225873 [EIN3] group (123225873 [EIN3], 123192498 [EIN3], 123193174 [EIN3], 123205644 [EIN3], 123206618 [EIN3], 123208799 [EIN3], 123209318 [EIN3], 123199023 [EIN3], 123224675 [EIN3])
- 123225873 [EIN3] group -> 123208354 [ERF1] group (123208354 [ERF1], 123209485 [ERF1], 123220448 [ERF1], 123210933 [ERF1], 123211066 [ERF1], 123221897 [ERF1], 123222917 [ERF1])
- 123194062 [EBF1_2] group (123194062 [EBF1_2], 123194716 [EBF1_2], 123200426 [EBF1_2], 123200591 [EBF1_2]) -| 123225873 [EIN3] group (ubiquitination)
- Brassinolide is linked to 123199114 [BRI1]/123224037 [BRI1] (relation type not given)
- the complex of 123199114 [BRI1]/123224037 [BRI1] + 123214082 [BAK1] group (123214082 [BAK1], 123192706 [BAK1], 123193235 [BAK1], 123193261 [BAK1], 123206068 [BAK1]) -> 123214690 [BSK] group (123214690 [BSK], 123203354 [BSK], 123204090 [BSK], 123217720 [BSK], 123230144 [BSK], 123212232 [BSK], 123223809 [BSK], 123223847 [BSK]) (phosphorylation)
- the complex of 123199114 [BRI1]/123224037 [BRI1] + 123214082 [BAK1] group -+- 123203721 [BKI1]/123229491 [BKI1]
- (-)-Jasmonoyl-L-isoleucine is linked to 123228004 [COI-1]/123193080 [COI-1]/123206953 [COI-1] (relation type not given)
- 123228004 [COI-1]/123193080 [COI-1]/123206953 [COI-1] -| 123201023 [JAZ] group (123201023 [JAZ], 123214887 [JAZ], 123204726 [JAZ], 123205403 [JAZ], 123217600 [JAZ], 123218177 [JAZ], 123194733 [JAZ], 123194819 [JAZ], 123195429 [JAZ], 123210735 [JAZ], 123200515 [JAZ], 123212798 [JAZ], 123213017 [JAZ]) (ubiquitination)
- 123201023 [JAZ] group -+- 123196519 [MYC2]/123223893 [MYC2]
- 123193484 [ASK6_7_9] group (123193484 [ASK6_7_9], 123219281 [ASK6_7_9], 123195547 [ASK6_7_9], 123223917 [ASK6_7_9]) -| 123203528 [BZR1_2] group (123203528 [BZR1_2], 123216642 [BZR1_2], 123229586 [BZR1_2], 123199365 [BZR1_2]) (phosphorylation)
- 123203528 [BZR1_2] group => 123193934 [TCH4] group (123193934 [TCH4], 123193935 [TCH4], 123193937 [TCH4], 123193938 [TCH4], 123193943 [TCH4], 123194455 [TCH4], 123200187 [TCH4], 123200313 [TCH4], 123200217 [TCH4], 123194878 [TCH4], 123194877 [TCH4]); 123213430 [CYCD3] group (123213430 [CYCD3], 123202589 [CYCD3], 123215747 [CYCD3], 123227106 [CYCD3], 123229091 [CYCD3], 123206638 [CYCD3], 123199491 [CYCD3])
- Salicylate is linked to 123225299 [NPR1] group (123225299 [NPR1], 123228109 [NPR1], 123217274 [NPR1], 123219042 [NPR1], 123197641 [NPR1], 123223044 [NPR1]) (relation type not given)
- 123225299 [NPR1] group -> 123213402 [TGA] group (123213402 [TGA], 123225077 [TGA], 123225264 [TGA], 123225712 [TGA], 123203559 [TGA], 123215454 [TGA], 123216200 [TGA], 123192780 [TGA], 123193058 [TGA], 123205480 [TGA], 123230166 [TGA], 123207212 [TGA], 123207329 [TGA], 123209627 [TGA], 123221910 [TGA], 123198425 [TGA], 123198964 [TGA], 123199230 [TGA], 123199382 [TGA], 123224213 [TGA])
- 123213402 [TGA] group => 123213172 [PR1]/123213192 [PR1]
- 123216181 [PSK] group (123216181 [PSK], 123212700 [PSK], 123229807 [PSK], 123198512 [PSK], 123226314 [PSK], 123204730 [PSK]) -> the complex of 123214546 [PSKR1]/123202038 [PSKR2]/123222443 [PSKR2] + 123214082 [BAK1] group + 123226012 [CALM] group (123226012 [CALM], 123226181 [CALM], 123226566 [CALM], 123226567 [CALM], 123204461 [CALM], 123206620 [CALM], 123206857 [CALM], 123206920 [CALM], 123197258 [CALM], 123210030 [CALM], 123197786 [CALM], 123198056 [CALM], 123211001 [CALM], 123221730 [CALM])
- 123214546 [PSKR1]/123202038 [PSKR2]/123222443 [PSKR2] -> 123201344 [CPK] group (123201344 [CPK], 123213525 [CPK], 123224918 [CPK], 123225108 [CPK], 123225117 [CPK], 123225217 [CPK], 123225361 [CPK], 123202063 [CPK], 123225989 [CPK], 123226694 [CPK], 123203173 [CPK], 123203494 [CPK], 123204510 [CPK], 123192762 [CPK], 123193241 [CPK], 123193633 [CPK], 123205896 [CPK], 123228985 [CPK], 123229506 [CPK], 123207051 [CPK], 123207052 [CPK], 123229876 [CPK], 123219150 [CPK], 123208965 [CPK], 123221016 [CPK], 123196895 [CPK], 123210284 [CPK], 123197866 [CPK], 123198172 [CPK], 123199210 [CPK], 123212271 [CPK], 123199076 [CPK], 123225808 [CPK], 123212704 [CPK], 123216729 [CPK], 123223862 [CPK], 123222668 [CPK], 123198382 [CPK])
- 123214546 [PSKR1]/123202038 [PSKR2]/123222443 [PSKR2] -> 123195166 [CNGC17]/123200530 [CNGC17] via 3',5'-Cyclic GMP
- 123201344 [CPK] group -> 123226486 [glnA] group (123226486 [glnA], 123205754 [glnA], 123209972 [glnA], 123197930 [glnA]) (phosphorylation)
- 123195166 [CNGC17]/123200530 [CNGC17] is linked to Potassium cation (relation type not given)
- 123195166 [CNGC17]/123200530 [CNGC17] -> 123226012 [CALM] group via Calcium cation
- 123226012 [CALM] group -> 123201011 [YUCCA] group (123201011 [YUCCA], 123201069 [YUCCA], 123201100 [YUCCA], 123215314 [YUCCA], 123215898 [YUCCA], 123194358 [YUCCA], 123194462 [YUCCA], 123194474 [YUCCA], 123220608 [YUCCA], 123199141 [YUCCA], 123212368 [YUCCA], 123223660 [YUCCA], 123224426 [YUCCA])
- the complex of 123214546 [PSKR1]/123202038 [PSKR2]/123222443 [PSKR2] + 123214082 [BAK1] group --- 123200964 [PMA1] group
- 123200964 [PMA1] group is linked to H+ (relation type not given)

Genes
- 123213285: auxin transporter-like protein 5 [K13946]
- 123202433: auxin transporter-like protein 2 [K13946]
- 123203057: auxin transporter-like protein 3 [K13946]
- 123227241: auxin transporter-like protein 5 [K13946]
- 123193738: auxin transporter-like protein 2 [K13946]
- 123206119: auxin transporter-like protein 3 [K13946]
- 123206285: auxin transporter-like protein 2 [K13946]
- 123228990: auxin transporter-like protein 3 [K13946]
- 123200714: auxin-responsive protein IAA27 [K14484]
- 123200962: uncharacterized protein LOC123200962 [K14484]
- 123201280: auxin-responsive protein IAA4-like [K14484]
- 123214978: auxin-responsive protein IAA32-like [K14484]
- 123203401: auxin-responsive protein IAA8-like [K14484]
- 123215868: auxin-responsive protein IAA32-like [K14484]
- 123216005: auxin-responsive protein IAA11-like isoform X1 [K14484]
- 123216763: auxin-responsive protein IAA30-like [K14484]
- 123206366: auxin-responsive protein IAA26-like [K14484]
- 123206752: auxin-responsive protein IAA32-like [K14484]
- 123218400: auxin-induced protein AUX22-like [K14484]
- 123218501: auxin-responsive protein IAA17-like [K14484]
- 123229582: auxin-responsive protein IAA9-like [K14484]
- 123195157: auxin-responsive protein IAA28-like isoform X1 [K14484]
- 123207790: auxin-responsive protein IAA8-like [K14484]
- 123219184: auxin-responsive protein IAA26-like [K14484]
- 123195247: auxin-responsive protein IAA29 [K14484]
- 123219371: auxin-responsive protein IAA27-like [K14484]
- 123220213: auxin-responsive protein IAA14-like [K14484]
- 123196685: auxin-responsive protein IAA16-like [K14484]
- 123220392: auxin-responsive protein IAA13-like [K14484]
- 123220943: auxin-induced protein 22B-like [K14484]
- 123220955: auxin-responsive protein IAA9-like isoform X1 [K14484]
- 123210477: auxin-responsive protein IAA14-like [K14484]
- 123210495: auxin-induced protein 22D-like [K14484]
- 123210621: auxin-induced protein 22B-like [K14484]
- 123211120: auxin-responsive protein IAA31-like [K14484]
- 123221766: auxin-responsive protein IAA16-like [K14484]
- 123221768: auxin-induced protein 22D-like [K14484]
- 123221772: auxin-responsive protein IAA31 isoform X1 [K14484]
- 123223156: auxin-responsive protein IAA14-like [K14484]
- 123199315: auxin-responsive protein IAA9-like isoform X1 [K14484]
- 123199353: auxin-responsive protein IAA9-like isoform X1 [K14484]
- 123199934: auxin-responsive protein IAA1-like isoform X1 [K14484]
- 123211821: auxin-responsive protein IAA26-like [K14484]
- 123211983: auxin-responsive protein IAA27-like [K14484]
- 123212196: auxin-induced protein AUX22-like [K14484]
- 123223572: auxin-responsive protein IAA11-like [K14484]
- 123224010: auxin-induced protein 22D-like [K14484]
- 123212543: auxin-induced protein AUX28-like [K14484]
- 123216061: LOW QUALITY PROTEIN: protein TRANSPORT INHIBITOR RESPONSE 1-like [K14485]
- 123193068: protein TRANSPORT INHIBITOR RESPONSE 1-like [K14485]
- 123217936: protein TRANSPORT INHIBITOR RESPONSE 1-like [K14485]
- 123222571: protein TRANSPORT INHIBITOR RESPONSE 1-like [K14485]
- 123201091: auxin response factor 19-like isoform X1 [K14486]
- 123214438: auxin response factor 1-like [K14486]
- 123202755: auxin response factor 5-like [K14486]
- 123216271: auxin response factor 18-like [K14486]
- 123193211: auxin response factor 1-like [K14486]
- 123204688: auxin response factor 9-like [K14486]
- 123193409: auxin response factor 3-like [K14486]
- 123194290: auxin response factor 19-like isoform X1 [K14486]
- 123229929: auxin response factor 5-like isoform X1 [K14486]
- 123207853: auxin response factor 5-like [K14486]
- 123219347: auxin response factor 3-like isoform X1 [K14486]
- 123222603: auxin response factor 18-like isoform X1 [K14486]
- 123211231: auxin response factor 9-like [K14486]
- 123228603: auxin response factor 17-like [K14486]
- 123209151: auxin response factor 10-like isoform X1 [K14486]
- 123202347: auxin response factor 18-like [K14486]
- 123226021: auxin response factor 10-like [K14486]
- 123226677: auxin response factor 16-like [K14486]
- 123195947: auxin response factor 6-like isoform X1 [K14486]
- 123226555: auxin response factor 8 [K14486]
- 123206668: auxin response factor 4-like [K14486]
- 123216813: auxin response factor 2B-like [K14486]
- 123193679: auxin response factor 16-like [K14486]
- 123203735: auxin response factor 17-like isoform X1 [K14486]
- 123216552: auxin response factor 18-like isoform X1 [K14486]
- 123224358: auxin response factor 6-like isoform X1 [K14486]
- 123226195: auxin response factor 4-like isoform X1 [K14486]
- 123218756: auxin response factor 6 [K14486]
- 123201530: indole-3-acetic acid-amido synthetase GH3.6-like [K14487]
- 123214461: probable indole-3-acetic acid-amido synthetase GH3.1 [K14487]
- 123227348: probable indole-3-acetic acid-amido synthetase GH3.1 [K14487]
- 123216259: putative indole-3-acetic acid-amido synthetase GH3.9 [K14487]
- 123192648: indole-3-acetic acid-amido synthetase GH3.17 [K14487]
- 123216829: LOW QUALITY PROTEIN: probable indole-3-acetic acid-amido synthetase GH3.6 [K14487]
- 123216936: probable indole-3-acetic acid-amido synthetase GH3.1 [K14487]
- 123195822: indole-3-acetic acid-amido synthetase GH3.10-like isoform X1 [K14487]
- 123208434: indole-3-acetic acid-amido synthetase GH3.6 [K14487]
- 123195974: indole-3-acetic acid-amido synthetase GH3.6-like [K14487]
- 123198653: probable indole-3-acetic acid-amido synthetase GH3.1 [K14487]
- 123223157: indole-3-acetic acid-amido synthetase GH3.10-like [K14487]
- 123201050: auxin-responsive protein SAUR71-like [K14488]
- 123213277: auxin-responsive protein SAUR50 [K14488]
- 123213524: auxin-induced protein 15A-like [K14488]
- 123214272: auxin-responsive protein SAUR23-like [K14488]
- 123225732: auxin-responsive protein SAUR21 [K14488]
- 123202967: auxin-responsive protein SAUR50-like [K14488]
- 123214735: auxin-responsive protein SAUR15-like [K14488]
- 123214816: auxin-induced protein 15A-like [K14488]
- 123214855: auxin-induced protein 6B-like [K14488]
- 123226506: auxin-responsive protein SAUR72-like [K14488]
- 123203599: auxin-induced protein 6B-like [K14488]
- 123215400: auxin-responsive protein SAUR71-like [K14488]
- 123227188: auxin-responsive protein SAUR21-like [K14488]
- 123192168: protein SMALL AUXIN UP-REGULATED RNA 10-like [K14488]
- 123192205: auxin-responsive protein SAUR50-like [K14488]
- 123215825: auxin-responsive protein SAUR32 [K14488]
- 123216072: auxin-responsive protein SAUR71-like [K14488]
- 123227955: auxin-responsive protein SAUR50-like [K14488]
- 123227956: auxin-induced protein 15A-like [K14488]
- 123227958: auxin-responsive protein SAUR21-like [K14488]
- 123227959: auxin-responsive protein SAUR24-like [K14488]
- 123193707: auxin-induced protein 15A [K14488]
- 123217350: auxin-responsive protein SAUR36 [K14488]
- 123228970: auxin-responsive protein SAUR50 [K14488]
- 123229104: auxin-responsive protein SAUR50-like [K14488]
- 123194519: protein SMALL AUXIN UP-REGULATED RNA 10-like [K14488]
- 123206692: auxin-responsive protein SAUR71-like [K14488]
- 123217977: auxin-responsive protein SAUR71-like [K14488]
- 123218106: auxin-responsive protein SAUR72-like [K14488]
- 123194669: auxin-responsive protein SAUR71 [K14488]
- 123207854: auxin-responsive protein SAUR50-like [K14488]
- 123207855: auxin-induced protein 6B-like [K14488]
- 123195331: auxin-induced protein 6B-like [K14488]
- 123207889: protein SMALL AUXIN UP-REGULATED RNA 10-like [K14488]
- 123209518: auxin-responsive protein SAUR50-like [K14488]
- 123209965: auxin-responsive protein SAUR36 [K14488]
- 123197758: auxin-responsive protein SAUR71-like [K14488]
- 123210881: auxin-induced protein X15-like [K14488]
- 123210883: uncharacterized protein LOC123210883 [K14488]
- 123222319: auxin-responsive protein SAUR72-like [K14488]
- 123222812: indole-3-acetic acid-induced protein ARG7 [K14488]
- 123222898: auxin-responsive protein SAUR36-like [K14488]
- 123222998: auxin-responsive protein SAUR32-like [K14488]
- 123200357: protein SMALL AUXIN UP-REGULATED RNA 10-like [K14488]
- 123212960: auxin-induced protein 15A-like [K14488]
- 123212961: auxin-induced protein X10A-like [K14488]
- 123213013: auxin-responsive protein SAUR36-like [K14488]
- 123193024: auxin-responsive protein SAUR32-like [K14488]
- 123215586: auxin-binding protein T85-like [K27415]
- 123224905: receptor protein kinase TMK1 [K00924; EC 2.7.11.1]
- 123225531: receptor-like kinase TMK3 [K00924; EC 2.7.11.1]
- 123228398: receptor-like kinase TMK3 [K00924; EC 2.7.11.1]
- 123209113: receptor protein kinase TMK1-like [K00924; EC 2.7.11.1]
- 123227606: receptor-like kinase TMK3 [K00924; EC 2.7.11.1]
- 123220980: receptor-like kinase TMK4 [K00924; EC 2.7.11.1]
- 123225437: receptor protein kinase TMK1-like [K00924; EC 2.7.11.1]
- 123208127: receptor-like kinase TMK3 [K00924; EC 2.7.11.1]
- 123216609: receptor protein kinase TMK1-like isoform X1 [K00924; EC 2.7.11.1]
- 123214010: receptor protein kinase TMK1-like [K00924; EC 2.7.11.1]
- 123216322: receptor-like kinase TMK2 [K00924; EC 2.7.11.1]
- 123212900: receptor protein kinase TMK1-like [K00924; EC 2.7.11.1]
- 123218624: mitogen-activated protein kinase kinase 5-like [K13413; EC 2.7.12.2]
- 123209981: mitogen-activated protein kinase kinase 5-like [K13413; EC 2.7.12.2]
- 123212580: mitogen-activated protein kinase kinase 5-like [K13413; EC 2.7.12.2]
- 123208838: mitogen-activated protein kinase 3 [K20536; EC 2.7.11.24]
- 123220629: mitogen-activated protein kinase homolog MMK1 [K14512; EC 2.7.11.24]
- 123196905: mitogen-activated protein kinase homolog NTF4-like [K14512; EC 2.7.11.24]
- 123213225: L-tryptophan--pyruvate aminotransferase 1 [K16903; EC 2.6.1.99]
- 123204446: tryptophan aminotransferase-related protein 2-like [K16903; EC 2.6.1.99]
- 123210603: tryptophan aminotransferase-related protein 2-like isoform X1 [K16903; EC 2.6.1.99]
- 123200700: probable protein phosphatase 2C 6 [K14497; EC 3.1.3.16]
- 123201008: protein phosphatase 2C 77-like [K14497; EC 3.1.3.16]
- 123225514: probable protein phosphatase 2C 24 isoform X1 [K14497; EC 3.1.3.16]
- 123225763: probable protein phosphatase 2C 75 isoform X1 [K14497; EC 3.1.3.16]
- 123192445: protein phosphatase 2C 37-like [K14497; EC 3.1.3.16]
- 123227556: protein phosphatase 2C 37-like [K14497; EC 3.1.3.16]
- 123195348: protein phosphatase 2C 77-like [K14497; EC 3.1.3.16]
- 123208338: probable protein phosphatase 2C 24 [K14497; EC 3.1.3.16]
- 123197559: protein phosphatase 2C 51-like isoform X1 [K14497; EC 3.1.3.16]
- 123211133: protein phosphatase 2C 16-like isoform X1 [K14497; EC 3.1.3.16]
- 123211663: protein phosphatase 2C 51-like isoform X1 [K14497; EC 3.1.3.16]
- 123200612: protein phosphatase 2C 53-like isoform X1 [K14497; EC 3.1.3.16]
- 123200964: ATPase 8, plasma membrane-type-like isoform X1 [K01535; EC 7.1.2.1]
- 123225601: plasma membrane ATPase 1-like [K01535; EC 7.1.2.1]
- 123204019: plasma membrane ATPase 1-like [K01535; EC 7.1.2.1]
